Organism: Eucalyptus grandis
Source: MapMan bin assignment (PLAZA 5.0)

Genes assigned to this bin (1):
- LOC104432676 (mitochondrial import inner membrane translocase subunit TIM10)

MapMan bin: Protein translocation > mitochondrion > inner mitochondrion membrane TIM22 insertion system > component Tim10
Identifier: 23.2.4.4
Parent bin: Protein translocation > mitochondrion > inner mitochondrion membrane TIM22 insertion system
